Regulon: Thhalv10028440m.g targets
Species: Eutrema salsugineum
Database: PlantRegMap
Method: promoter scan with the factor's binding motif, no further support

Genes with the motif in their promoter (164):
Thhalv10000629m.g, Thhalv10000775m.g, Thhalv10001209m.g, Thhalv10001235m.g, Thhalv10001561m.g, Thhalv10001617m.g, Thhalv10001641m.g, Thhalv10001871m.g, Thhalv10002000m.g, Thhalv10002074m.g, Thhalv10002264m.g, Thhalv10003088m.g, Thhalv10003234m.g, Thhalv10003597m.g, Thhalv10003702m.g, Thhalv10004026m.g, Thhalv10004305m.g, Thhalv10004627m.g, Thhalv10004683m.g, Thhalv10004953m.g, Thhalv10005165m.g, Thhalv10005484m.g, Thhalv10005812m.g, Thhalv10005891m.g, Thhalv10006497m.g,
Thhalv10006652m.g, Thhalv10007204m.g, Thhalv10007384m.g, Thhalv10007397m.g, Thhalv10008396m.g, Thhalv10008578m.g, Thhalv10008605m.g, Thhalv10008669m.g, Thhalv10008772m.g, Thhalv10009174m.g, Thhalv10009182m.g, Thhalv10009315m.g, Thhalv10009469m.g, Thhalv10009474m.g, Thhalv10009666m.g, Thhalv10010085m.g, Thhalv10010389m.g, Thhalv10010584m.g, Thhalv10011023m.g, Thhalv10011077m.g, Thhalv10011132m.g, Thhalv10011242m.g, Thhalv10011364m.g, Thhalv10011661m.g, Thhalv10011825m.g,
Thhalv10011943m.g, Thhalv10012100m.g, Thhalv10012136m.g, Thhalv10012152m.g, Thhalv10012161m.g, Thhalv10012172m.g, Thhalv10012512m.g, Thhalv10012916m.g, Thhalv10013331m.g, Thhalv10013501m.g, Thhalv10013632m.g, Thhalv10013978m.g, Thhalv10014260m.g, Thhalv10014434m.g, Thhalv10014496m.g, Thhalv10014554m.g, Thhalv10014658m.g, Thhalv10014745m.g, Thhalv10015051m.g, Thhalv10015140m.g, Thhalv10015268m.g, Thhalv10015271m.g, Thhalv10015344m.g, Thhalv10015419m.g, Thhalv10015450m.g,
Thhalv10015462m.g, Thhalv10015541m.g, Thhalv10015547m.g, Thhalv10015903m.g, Thhalv10015908m.g, Thhalv10015953m.g, Thhalv10016184m.g, Thhalv10016332m.g, Thhalv10016385m.g, Thhalv10016485m.g, Thhalv10016514m.g, Thhalv10016972m.g, Thhalv10017206m.g, Thhalv10017594m.g, Thhalv10017646m.g, Thhalv10018035m.g, Thhalv10018097m.g, Thhalv10018512m.g, Thhalv10018600m.g, Thhalv10018754m.g, Thhalv10019114m.g, Thhalv10019146m.g, Thhalv10019344m.g, Thhalv10019491m.g, Thhalv10019887m.g,
Thhalv10020103m.g, Thhalv10020466m.g, Thhalv10020568m.g, Thhalv10020633m.g, Thhalv10020662m.g, Thhalv10020850m.g, Thhalv10020944m.g, Thhalv10020970m.g, Thhalv10021139m.g, Thhalv10021202m.g, Thhalv10021255m.g, Thhalv10021383m.g, Thhalv10021472m.g, Thhalv10021494m.g, Thhalv10021534m.g, Thhalv10021802m.g, Thhalv10021848m.g, Thhalv10021863m.g, Thhalv10022002m.g, Thhalv10022066m.g, Thhalv10022140m.g, Thhalv10022563m.g, Thhalv10022682m.g, Thhalv10022919m.g, Thhalv10023193m.g,
Thhalv10023449m.g, Thhalv10023450m.g, Thhalv10023673m.g, Thhalv10023722m.g, Thhalv10023932m.g, Thhalv10024067m.g, Thhalv10024265m.g, Thhalv10024359m.g, Thhalv10024362m.g, Thhalv10024460m.g, Thhalv10024511m.g, Thhalv10024546m.g, Thhalv10024816m.g, Thhalv10025115m.g, Thhalv10025361m.g, Thhalv10026510m.g, Thhalv10026751m.g, Thhalv10026994m.g, Thhalv10027017m.g, Thhalv10027153m.g, Thhalv10027204m.g, Thhalv10027309m.g, Thhalv10027565m.g, Thhalv10027787m.g, Thhalv10027836m.g,
Thhalv10027873m.g, Thhalv10027968m.g, Thhalv10027972m.g, Thhalv10028204m.g, Thhalv10028248m.g, Thhalv10028372m.g, Thhalv10028719m.g, Thhalv10028959m.g, Thhalv10028995m.g, Thhalv10029141m.g, Thhalv10029145m.g, Thhalv10029369m.g, Thhalv10029377m.g, Thhalv10029417m.g
